Cysteine and methionine metabolism - Paenisporosarcina antarctica
KEGG pathway panc00270
Organism: Paenisporosarcina antarctica (Prokaryotes > Bacteria > Bacilli > Paenisporosarcina)
The steps and any description are KEGG's general ones. This genome's genes are matched to them by orthology.
Class: Metabolism > Amino acid metabolism

Cysteine and methionine are sulfur-containing amino acids. Cysteine is synthesized from serine through different pathways in different organism groups. In bacteria and plants, cysteine is converted from serine (via acetylserine) by transfer of hydrogen sulfide. In animals, methionine-derived homocysteine is used as sulfur source and its condensation product with serine (cystathionine) is converted to cysteine. Cysteine is metabolized to pyruvate in multiple routes. Methionine is an essential amino acid, which animals cannot synthesize. In bacteria and plants, methionine is synthesized from aspartate. S-Adenosylmethionine (SAM), synthesized from methionine and ATP, is a methyl group donor in many important transfer reactions including DNA methylation for regulation of gene expression. SAM may also be used to regenerate methionine in the methionine salvage pathway.

## Methionine salvage pathway (module M00034, complete in this genome)
1. L-Methionine => S-Adenosyl-L-methionine. Orthophosphate + Diphosphate + S-Adenosyl-L-methionine <=> ATP + L-Methionine + H2O (R00177, EC 2.5.1.6). Catalysed by S-adenosylmethionine synthetase: E2636_05495.
2. S-Adenosyl-L-methionine => S-Adenosylmethioninamine. S-Adenosyl-L-methionine + H+ <=> S-Adenosylmethioninamine + CO2 (R00178, EC 4.1.1.50). Catalysed by S-adenosylmethionine decarboxylase: E2636_05950, speD (E2636_07655).
3. S-Adenosylmethioninamine => 5'-Methylthioadenosine. S-Adenosylmethioninamine + Putrescine <=> 5'-Methylthioadenosine + Spermidine (R01920, EC 2.5.1.16). Catalysed by spermidine synthase: E2636_12460, speE (E2636_13730).
4. 5'-Methylthioadenosine => 5-Methylthio-D-ribose. 5'-Methylthioadenosine + H2O <=> Adenine + 5-Methylthio-D-ribose (R01401, EC 3.2.2.9). Catalysed by adenosylhomocysteine nucleosidase: mtnN (E2636_06740).
5. 5-Methylthio-D-ribose => S-Methyl-5-thio-D-ribose 1-phosphate. ATP + 5-Methylthio-D-ribose <=> ADP + S-Methyl-5-thio-D-ribose 1-phosphate (R04143, EC 2.7.1.100). Catalysed by 5-methylthioribose kinase: E2636_13140.
* Alternative to steps 4-5: 5'-Methylthioadenosine => S-Methyl-5-thio-D-ribose 1-phosphate. 5'-Methylthioadenosine + Orthophosphate <=> Adenine + S-Methyl-5-thio-D-ribose 1-phosphate (R01402, EC 2.4.2.28). Catalysed by purine-nucleoside/S-methyl-5'-thioadenosine phosphorylase / adenosine deaminase: pgeF (E2636_02850).
6. S-Methyl-5-thio-D-ribose 1-phosphate <=> S-Methyl-5-thio-D-ribulose 1-phosphate (R04420, EC 5.3.1.23). Catalysed by methylthioribose-1-phosphate isomerase: mtnA (E2636_13135).
7. S-Methyl-5-thio-D-ribulose 1-phosphate => 2,3-Diketo-5-methylthiopentyl-1-phosphate. S-Methyl-5-thio-D-ribulose 1-phosphate <=> 2,3-Diketo-5-methylthiopentyl-1-phosphate + H2O (R07392, EC 4.2.1.109). Catalysed by methylthioribulose-1-phosphate dehydratase: E2636_08745.
8. 2,3-Diketo-5-methylthiopentyl-1-phosphate <=> 2-Hydroxy-3-keto-5-methylthiopentenyl-1-phosphate (R07393, EC 5.3.2.5). Catalysed by 2,3-diketo-5-methylthiopentyl-1-phosphate enolase: E2636_08755.
9. 2-Hydroxy-3-keto-5-methylthiopentenyl-1-phosphate => 1,2-Dihydroxy-5-(methylthio)pent-1-en-3-one. 2-Hydroxy-3-keto-5-methylthiopentenyl-1-phosphate + H2O <=> 1,2-Dihydroxy-5-(methylthio)pent-1-en-3-one + Orthophosphate (R07394, EC 3.1.3.87). Catalysed by 2-hydroxy-3-keto-5-methylthiopentenyl-1-phosphate phosphatase: E2636_08750.
10. 1,2-Dihydroxy-5-(methylthio)pent-1-en-3-one => 4-Methylthio-2-oxobutanoic acid. 1,2-Dihydroxy-5-(methylthio)pent-1-en-3-one + Oxygen <=> 4-Methylthio-2-oxobutanoic acid + Formate (R07364, EC 1.13.11.54). Catalysed by 1,2-dihydroxy-3-keto-5-methylthiopentene dioxygenase: E2636_08740.
11. 4-Methylthio-2-oxobutanoic acid <=> L-Methionine. L-Glutamine + 4-Methylthio-2-oxobutanoic acid <=> 2-Oxoglutaramate + L-Methionine (R12507, EC 2.6.1.117). Catalysed by L-glutamine---4-(methylsulfanyl)-2-oxobutanoate aminotransferase: E2636_00035.

## Cysteine biosynthesis, methionine => cysteine (module M00609, complete in this genome)
1. L-Methionine => S-Adenosyl-L-methionine. Reaction R00177 (E2636_05495), as in step 1 of module M00034.
2. S-Adenosyl-L-methionine <=> S-Adenosyl-L-homocysteine (R10404, EC 2.1.1.-). Catalysed by putative AdoMet-dependent methyltransferase: E2636_03110, E2636_04645.
3. S-Adenosyl-L-homocysteine => S-Ribosyl-L-homocysteine. S-Adenosyl-L-homocysteine + H2O <=> S-Ribosyl-L-homocysteine + Adenine (R00194, EC 3.2.2.9). Catalysed by adenosylhomocysteine nucleosidase: mtnN.
4. S-Ribosyl-L-homocysteine => L-Homocysteine. S-Ribosyl-L-homocysteine <=> (S)-4,5-Dihydroxypentane-2,3-dione + L-Homocysteine (R01291, EC 4.4.1.21). Catalysed by S-ribosylhomocysteine lyase: E2636_04650.
5. L-Homocysteine => L-Cystathionine. O-Acetyl-L-serine + L-Homocysteine <=> L-Cystathionine + Acetate (R10305, EC 2.5.1.134). Catalysed by cystathionine beta-synthase (O-acetyl-L-serine): E2636_04655.
6. L-Cystathionine <=> L-Cysteine. L-Cystathionine + H2O <=> L-Cysteine + Ammonia + 2-Oxobutanoate (R01001, EC 4.4.1.1). Catalysed by cystathionine gamma-lyase / homocysteine desulfhydrase: E2636_04660.

## Cysteine biosynthesis, serine => cysteine (module M00021, complete in this genome)
1. L-Serine <=> O-Acetyl-L-serine. L-Serine + Acetyl-CoA <=> O-Acetyl-L-serine + CoA (R00586, EC 2.3.1.30). Catalysed by serine O-acetyltransferase: cysE (E2636_00665).
2. O-Acetyl-L-serine + Hydrogen sulfide => L-Cysteine. O-Acetyl-L-serine + Hydrogen sulfide <=> L-Cysteine + Acetate (R00897, EC 2.5.1.47). Catalysed by cysteine synthase: cysK (E2636_08910), cysK (E2636_18445).

## Methionine biosynthesis, aspartate => homoserine => methionine (module M00017, partly present)
1. L-Aspartate => 4-Phospho-L-aspartate. ATP + L-Aspartate <=> ADP + 4-Phospho-L-aspartate (R00480, EC 2.7.2.4). Catalysed by aspartate kinase: E2636_06135, E2636_10645, E2636_15065.
2. 4-Phospho-L-aspartate => L-Aspartate 4-semialdehyde. L-Aspartate 4-semialdehyde + Orthophosphate + NADP+ <=> 4-Phospho-L-aspartate + NADPH + H+ (R02291, EC 1.2.1.11). Catalysed by aspartate-semialdehyde dehydrogenase: E2636_09985.
3. L-Aspartate 4-semialdehyde <=> L-Homoserine. L-Homoserine + NAD+ <=> L-Aspartate 4-semialdehyde + NADH + H+ (R01773, EC 1.1.1.3). Catalysed by homoserine dehydrogenase: E2636_03490, E2636_15060, E2636_15840. Alternatively: L-Homoserine + NADP+ <=> L-Aspartate 4-semialdehyde + NADPH + H+ (R01775, EC 1.1.1.3). Catalysed by homoserine dehydrogenase: E2636_03490, E2636_15060, E2636_15840.
4. L-Homoserine <=> O-Succinyl-L-homoserine. Succinyl-CoA + L-Homoserine <=> CoA + O-Succinyl-L-homoserine (R01777, EC 2.3.1.46). Catalysed by homoserine O-acetyltransferase/O-succinyltransferase: E2636_03505.
5. O-Succinyl-L-homoserine => L-Cystathionine. O-Succinyl-L-homoserine + L-Cysteine <=> L-Cystathionine + Succinate (R03260, EC 2.5.1.48). Catalysed by cystathionine gamma-synthase: E2636_15850.
6. From the product of step 3: L-Homoserine => O-Phospho-L-homoserine. ATP + L-Homoserine <=> ADP + O-Phospho-L-homoserine (R01771, EC 2.7.1.39). Catalysed by homoserine kinase: E2636_15050.
7. O-Phospho-L-homoserine => L-Cystathionine. Reaction R13363. No gene is listed for this step.
8. L-Cystathionine => L-Homocysteine. L-Cystathionine + H2O <=> L-Homocysteine + Ammonia + Pyruvate (R01286, EC 4.4.1.13). Catalysed by cysteine-S-conjugate beta-lyase: E2636_05230.
9. L-Homocysteine => L-Methionine. Reaction R00946 or R04405. No gene is listed for this step.

## Further reactions
* S-Adenosyl-L-methionine => S-Adenosyl-L-homocysteine. S-Adenosyl-L-methionine + DNA cytosine <=> S-Adenosyl-L-homocysteine + 5-Methylcytosine in DNA (R04858, EC 2.1.1.37). Catalysed by DNA (cytosine-5)-methyltransferase 1: E2636_00385, dcm (E2636_00430).
* L-Methionine => Methanethiol. L-Methionine + H2O <=> Methanethiol + Ammonia + 2-Oxobutanoate (R00654, EC 4.4.1.11). Catalysed by methionine-gamma-lyase: megL (E2636_05735).
* Methanethiol => L-Methionine. O-Acetyl-L-homoserine + Methanethiol <=> L-Methionine + Acetate (R00651, EC 2.5.1.49). Catalysed by O-acetylhomoserine (thiol)-lyase: E2636_03465, E2636_03500.
* 4-Methylthio-2-oxobutanoic acid => L-Methionine. L-Methionine + H2O + Oxygen <=> 4-Methylthio-2-oxobutanoic acid + Ammonia + Hydrogen peroxide (R00648, EC 1.4.3.2). Catalysed by L-amino-acid oxidase: E2636_12345.
* 1,2-Dihydroxy-5-(methylthio)pent-1-en-3-one => 3-(Methylthio)propanoate. 1,2-Dihydroxy-5-(methylthio)pent-1-en-3-one + Oxygen <=> 3-(Methylthio)propanoate + Formate + CO (R07363, EC 1.13.11.53). Catalysed by 1,2-dihydroxy-3-keto-5-methylthiopentene dioxygenase: E2636_08740.
* L-Homoserine => O-Acetyl-L-homoserine. Acetyl-CoA + L-Homoserine <=> CoA + O-Acetyl-L-homoserine (R01776, EC 2.3.1.31). Catalysed by homoserine O-acetyltransferase/O-succinyltransferase: E2636_03505.
* O-Acetyl-L-homoserine => L-Homocysteine. O-Acetyl-L-homoserine + Hydrogen sulfide <=> L-Homocysteine + Acetate (R01287, EC 2.5.1.49). Catalysed by O-acetylhomoserine (thiol)-lyase: E2636_03465, E2636_03500.
* O-Acetyl-L-homoserine => L-Homocysteine. O-Acetyl-L-homoserine + Thiosulfate + Thioredoxin + H+ <=> L-Homocysteine + Sulfite + Thioredoxin disulfide + Acetate (R02026). Catalysed by cystathionine gamma-synthase: E2636_15850; O-acetylhomoserine (thiol)-lyase: E2636_03465, E2636_03500.
* O-Acetyl-L-homoserine => L-Cystathionine. O-Acetyl-L-homoserine + L-Cysteine <=> L-Cystathionine + Acetate (R03217, EC 2.5.1.48). Catalysed by cystathionine gamma-synthase: E2636_15850.
* O-Succinyl-L-homoserine => 2-Oxobutanoate. O-Succinyl-L-homoserine + H2O <=> 2-Oxobutanoate + Succinate + Ammonia (R00999, EC 2.5.1.48). Catalysed by cystathionine gamma-synthase: E2636_15850.
* 2-Oxobutanoate <=> (S)-2-Aminobutanoate. (S)-2-Aminobutanoate + 2-Oxoglutarate <=> 2-Oxobutanoate + L-Glutamate (R10991, EC 2.6.1.42). Catalysed by branched-chain amino acid aminotransferase: ilvE (E2636_03600), E2636_17770.
* O-Succinyl-L-homoserine => L-Homocysteine. O-Succinyl-L-homoserine + Hydrogen sulfide <=> L-Homocysteine + Succinate (R01288, EC 2.5.1.48). Catalysed by cystathionine gamma-synthase: E2636_15850.
* L-Cysteine <=> Pyruvate. L-Cysteine + H2O <=> Hydrogen sulfide + Pyruvate + Ammonia (R00782, EC 4.4.1.1, 4.4.1.13). Catalysed by cysteine-S-conjugate beta-lyase: E2636_05230; cystathionine gamma-lyase / homocysteine desulfhydrase: E2636_04660.
* 3-Sulfino-L-alanine => 3-Sulfinylpyruvate. 3-Sulfino-L-alanine + 2-Oxoglutarate <=> 3-Sulfinylpyruvate + L-Glutamate (R02619, EC 2.6.1.1). Catalysed by aspartate aminotransferase: E2636_09255.
* Mercaptopyruvate => 3-Mercaptolactate. 3-Mercaptolactate + NAD+ <=> Mercaptopyruvate + NADH + H+ (R03104, EC 1.1.1.27). Catalysed by L-lactate dehydrogenase: E2636_02865.
* Mercaptopyruvate => Pyruvate. Mercaptopyruvate + Thioredoxin <=> Hydrogen sulfide + Pyruvate + Thioredoxin disulfide (R03105, EC 2.8.1.2). Catalysed by thiosulfate/3-mercaptopyruvate sulfurtransferase: E2636_08705.
* L-Cysteine <=> Mercaptopyruvate. L-Cysteine + 2-Oxoglutarate <=> Mercaptopyruvate + Glutamate (R00896, EC 2.6.1.1). Catalysed by aspartate aminotransferase: E2636_09255.
* L-Cysteate <=> 3-Sulfopyruvate. L-Cysteate + 2-Oxoglutarate <=> 3-Sulfopyruvate + L-Glutamate (R02433, EC 2.6.1.1). Catalysed by aspartate aminotransferase: E2636_09255.
* L-Cysteine <=> D-Cysteine (R00903, EC 5.1.1.10). Catalysed by amino-acid racemase: E2636_02755.
* D-Cysteine => Pyruvate. D-Cysteine + H2O <=> Hydrogen sulfide + Ammonia + Pyruvate (R01874, EC 4.4.1.15). Catalysed by D-cysteine desulfhydrase: E2636_12405, E2636_13050.
* L-Cystine => Thiocysteine. L-Cystine + H2O <=> Pyruvate + Ammonia + Thiocysteine (R02408, EC 4.4.1.1, 4.4.1.13). Catalysed by cysteine-S-conjugate beta-lyase: E2636_05230; cystathionine gamma-lyase / homocysteine desulfhydrase: E2636_04660.
* L-Serine => Dehydroalanine. L-Serine <=> Dehydroalanine + H2O (R00590, EC 4.3.1.17). Catalysed by L-serine dehydratase: sdaAA (E2636_10255), sdaAB (E2636_10260).
* 3-Phosphonooxypyruvate <=> 3-Phospho-D-glycerate. 3-Phospho-D-glycerate + NAD+ <=> 3-Phosphonooxypyruvate + NADH + H+ (R01513, EC 1.1.1.95). Catalysed by D-3-phosphoglycerate dehydrogenase / 2-oxoglutarate reductase: E2636_01605, E2636_15610.
* O-Phospho-L-serine => L-Cysteine. O-Phospho-L-serine + Hydrogen sulfide <=> L-Cysteine + Orthophosphate (R07274, EC 2.5.1.47). Catalysed by cysteine synthase: cysK.
* L-Methionine S-oxide => L-Methionine. L-Methionine + Thioredoxin disulfide + H2O <=> L-Methionine S-oxide + Thioredoxin (R02025, EC 1.8.4.14). Catalysed by L-methionine (R)-S-oxide reductase: E2636_05740.
* (2R)-3-Sulfolactate <=> 3-Sulfopyruvate. (2R)-3-Sulfolactate + NAD+ <=> 3-Sulfopyruvate + NADH + H+ (R07136, EC 1.1.1.37). Catalysed by malate dehydrogenase: mdh (E2636_05895), mdh (E2636_15950).

## Compounds on the reference map, across all species
S-Adenosyl-L-methionine; S-Adenosyl-L-homocysteine; Pyruvate; L-Alanine; L-Aspartate; Glutathione; Sulfate; L-Serine; L-Methionine; Sulfite; L-Cysteine; 2-Oxobutanoate; L-Homocysteine; 5'-Methylthioadenosine; 3-Phospho-D-glycerate; L-Homoserine; Hydrogen sulfide; Methanethiol; L-Aspartate 4-semialdehyde; L-Cystine; L-Cysteate; 3-Sulfino-L-alanine; D-Cysteine; Mercaptopyruvate; O-Acetyl-L-serine; O-Phospho-L-serine; O-Acetyl-L-homoserine; O-Succinyl-L-homoserine; S-Adenosylmethioninamine; 4-Methylthio-2-oxobutanoic acid; 1-Aminocyclopropane-1-carboxylate; L-Homocystine; Thiocysteine; Dehydroalanine; L-Cystathionine; (S)-2-Aminobutanoate; L-Methionine S-oxide; 4-Phospho-L-aspartate; 5-Methylthio-D-ribose; N-Formylmethionine; 3-Phosphonooxypyruvate; S-Inosyl-L-homocysteine; S-Ribosyl-L-homocysteine; S-Methyl-5-thio-D-ribose 1-phosphate; S-Methyl-5-thio-D-ribulose 1-phosphate; Nicotianamine; Aminoacyl-L-methionine; S-Glutathionyl-L-cysteine; 3-Sulfinylpyruvate; 3-Sulfopyruvate; 3-Mercaptolactate; S-Sulfo-L-cysteine; Ethylene; 3-(Methylthio)propanoate; Sulfur dioxide; 1-Deoxy-D-xylulose 5-phosphate; HSO3-; (S)-3-Sulfolactate; (2R)-3-Sulfolactate; 1,2-Dihydroxy-5-(methylthio)pent-1-en-3-one; 2,3-Diketo-5-methylthiopentyl-1-phosphate; 2-Hydroxy-3-keto-5-methylthiopentenyl-1-phosphate; N-Acyl-L-homoserine lactone; 5'-S-Methyl-5'-thioinosine; gamma-L-Glutamyl-L-2-aminobutyrate; Ophthalmate; S-Methyl-1-thio-D-xylulose 5-phosphate

## Modules complete in this genome
* Cysteine biosynthesis, serine => cysteine (M00021)
* Methionine salvage pathway (M00034)
* Cysteine biosynthesis, methionine => cysteine (M00609)

## Related pathways
* Glycolysis / Gluconeogenesis; Alanine, aspartate and glutamate metabolism; Glycine, serine and threonine metabolism; Valine, leucine and isoleucine biosynthesis; Taurine and hypotaurine metabolism; Glutathione metabolism; Pyruvate metabolism; Propanoate metabolism; Pantothenate and CoA biosynthesis; Terpenoid backbone biosynthesis; Sulfur metabolism
